# Phytohormone action > abscisic acid > perception and signalling > perception modulator (SOAR)

Organism: Ananas comosus
Source: MapMan bin assignment (PLAZA 5.0)

Genes assigned to this bin (1):
- LOC109717855 (pentatricopeptide repeat-containing protein At5g11310, mitochondrial)

Identifier: 11.1.2.7
Parent bin: Phytohormone action > abscisic acid > perception and signalling
